Organism: Yersinia enterocolitica sub enterocolitica 8081, genome GCF_000009345.1 (Gammaproteobacteria); 6 of 11 orthologous groups of one pathway present.

- Gdh, Glucose 1-dehydrogenase (COG1063; EC 1.1.1.47): YE_RS00375 (WP_005175928.1, 341 aa), YE_RS04075 (WP_011815633.1, 416 aa)
- Gld, Glucose 1-dehydrogenase (COG2303; EC 1.1.5.9): YE_RS02785 (WP_011815501.1, 500 aa), YE_RS05490 (WP_011815792.1, 539 aa), YE_RS06950 (WP_011815956.1, 550 aa)
- GntK, Gluconate kinase (COG3265; EC 2.7.1.12): YE_RS06910 (WP_005171665.1, 176 aa), YE_RS20150 (WP_005174793.1, 170 aa)
- GntF, Gluconate kinase (COG1070; EC 2.7.1.12): YE_RS02710 (WP_042661593.1, 529 aa), YE_RS12995 (WP_005168723.1, 505 aa)
- Gad, Gluconate dehydratase (COG4948; EC 4.2.1.39): YE_RS10570 (WP_011816359.1, 323 aa)
- GarK, Glycerate 2-kinase (COG1929; EC 2.7.1.165): YE_RS01820 (WP_011815413.1, 387 aa)
Not found in this genome: Gnl (COG3386), CutA (COG1529), CutB (COG1319), CutC (COG2080), GckA (COG2379)

Pathway or system: Non-phosphorylated Entner-Doudoroff pathway.
